EMBL GEMs Polaribacter atrinae KACC 17473: Alternate Carbon Metabolism
Organism: Polaribacter atrinae KACC 17473
73 reactions and 63 genes.
The model file names no subsystems; reactions are grouped by the subsystem or pathway that their identifiers have in BiGG, VMH, KEGG or MetaCyc, so a group may be only a fragment of its pathway.

1. 5-dehydro-D-gluconate reductase, EC 1.1.1.69
   5-Dehydro-D-gluconate + H+ + NADPH <=> D-Gluconate + NADP+  (cytosol)
   Genes: WP_068448257.1

2. Arabinose-5-phosphate isomerase, EC 5.3.1.13
   D-Ribulose 5-phosphate <=> D-Arabinose 5-phosphate  (cytosol)
   Genes: WP_068448394.1

3. N-acetylmuramate 6-phosphate hydrolase, EC 4.2.1.126
   N-acetylmuramate 6-phosphate + H2O => N-Acetyl-D-glucosamine 6-phosphate + D-Lactate  (cytosol)
   Genes: WP_068449287.1

4. N-acetylmannosamine 6-phosphate epimerase, EC 5.1.3.9
   N-Acetyl-D-mannosamine 6-phosphate <=> N-Acetyl-D-glucosamine 6-phosphate  (cytosol)

5. N-Acetylneuraminate lyase, EC 4.1.3.3
   N-Acetylneuraminate => N-Acetyl-D-mannosamine + Pyruvate  (cytosol)
   Genes: WP_082864306.1

6. N-acetyl-D-mannosamine kinase, EC 2.7.1.60
   N-Acetyl-D-mannosamine + ATP => N-Acetyl-D-mannosamine 6-phosphate + ADP + H+  (cytosol)

7. Aldehyde dehydrogenase (propanal, NADP)
   H2O + NADP+ + Propanal => 2 H+ + NADPH + Propionate (n-C3:0)  (cytosol)
   Genes: WP_068450422.1

8. Acetate-CoA ligase (ADP-forming), EC 6.2.1.13
   ATP + CoA + Propionate (n-C3:0) => ADP + Phosphate + Propanoyl-CoA  (cytosol)
   Genes: WP_068450050.1

9. Pyruvate synthase
   2-Oxobutanoate + CoA + Ferredoxin (oxidized form 4:2) <=> CO2 + H+ + Propanoyl-CoA + Ferredoxin (reduced form 4:2)  (cytosol)

10. 4-methyl-2-oxopentaoate dehydrogenase (ferredoxin)
   4-Methyl-2-oxopentanoate + CoA + Ferredoxin (oxidized form 4:2) <=> CO2 + H+ + Isovaleryl-CoA + Ferredoxin (reduced form 4:2)  (cytosol)

11. 3-oxoacid CoA-transferase (Succinyl-CoA: 3-methylbutanoate)
   Succinyl-CoA + 3-Methylbutanoic acid <=> Succinate + Isovaleryl-CoA  (cytosol)

12. Phosphate acetyltransferase, EC 2.3.1.8
   Phosphate + Propanoyl-CoA => CoA + Propanoyl phosphate  (cytosol)
   Genes: WP_068448340.1

13. Propionate kinase, EC 2.7.2.15
   ADP + Propanoyl phosphate <=> ATP + Propionate (n-C3:0)  (cytosol)
   Genes: WP_068448342.1

14. L-fucose isomerase, EC 5.3.1.3
   D Arabinose <=> D-Ribulose  (cytosol)
   Genes: WP_068447787.1 or WP_068448021.1

15. Arginine deiminase, EC 3.5.3.6
   L-Arginine + H2O => L-Citrulline + Ammonium  (cytosol)
   Genes: WP_068451576.1

16. 3,5-cyclic-nucleotide phosphodiesterase
   H2O + Cyclic diguanosine monophosphate => H+ + 5-Phosphoguanylyl(3->5)guanosine  (cytosol)
   Genes: WP_068447130.1 or WP_068450549.1

17. Deoxyribokinase, EC 2.7.1.15
   ATP + Deoxyribose => 2-Deoxy-D-ribose 5-phosphate + ADP + H+  (cytosol)

18. Deoxyribose-phosphate aldolase, EC 4.1.2.4
   2-Deoxy-D-ribose 5-phosphate => Acetaldehyde + Glyceraldehyde 3-phosphate  (cytosol)
   Genes: WP_068447421.1

19. Aldehyde dehydrogenase (acetaldehyde, NAD), EC 1.2.1.5
   Acetaldehyde + H2O + NAD+ => Acetate + 2 H+ + NADH  (cytosol)
   Genes: WP_068447606.1 or WP_068448656.1 or WP_068449576.1 or WP_068450422.1

20. Aldehyde dehydrogenase (acetaldehyde, NADP), EC 1.2.1.5
   Acetaldehyde + H2O + NADP+ => Acetate + 2 H+ + NADPH  (cytosol)
   Genes: WP_068450422.1

21. Tagatose-bisphosphate aldolase, EC 4.1.2.40
   D-Tagatose 1,6-biphosphate <=> Dihydroxyacetone phosphate + Glyceraldehyde 3-phosphate  (cytosol)

22. Alkaline phosphatase, EC 3.1.3.2
   Dihydroxyacetone phosphate + H2O => Dihydroxyacetone + Phosphate  (cytosol)
   Genes: WP_068449508.1 or WP_068452884.1

23. L-fuculose 1-phosphate aldolase, EC 4.1.2.17
   L-Fuculose 1-phosphate <=> Dihydroxyacetone phosphate + L-Lactaldehyde  (cytosol)

24. Glycerol-3-phosphate dehydrogenase (NADP), EC 1.1.1.94
   Glycerol 3-phosphate + NADP+ <=> Dihydroxyacetone phosphate + H+ + NADPH  (cytosol)
   Genes: WP_068447892.1

25. Lactaldehyde dehydrogenase, EC 1.2.1.22
   H2O + L-Lactaldehyde + NAD+ => 2 H+ + L-Lactate + NADH  (cytosol)
   Genes: WP_068450422.1 or WP_068451653.1

26. Lacaldehyde reductase (S-propane-1,2-diol forming), EC 1.1.1.77
   H+ + L-Lactaldehyde + NADH <=> (S)-Propane-1,2-diol + NAD+  (cytosol)
   Genes: WP_068448656.1

27. L-fucose isomerase, EC 5.3.1.3
   L-Fucose <=> L-fuculose  (cytosol)
   Genes: WP_068448021.1

28. L-fuculokinase, EC 2.7.1.51
   ATP + L-fuculose => ADP + L-Fuculose 1-phosphate + H+  (cytosol)

29. Glucosamine-6-phosphate deaminase, EC 3.5.99.6
   D-Glucosamine 6-phosphate + H2O => D-Fructose 6-phosphate + Ammonium  (cytosol)
   Genes: WP_068449047.1

30. D-fructose 6-phosphate phosphatase
   D-Fructose 6-phosphate + H2O => D-Fructose + Phosphate  (cytosol)
   Genes: WP_068451002.1

31. Hexokinase (D-fructose:ATP), EC 2.7.1.4
   ATP + D-Fructose => ADP + D-Fructose 6-phosphate + H+  (cytosol)
   Genes: WP_068447380.1 or WP_082864137.1

32. Mannose-6-phosphate isomerase, EC 5.3.1.8
   D-Mannose 6-phosphate <=> D-Fructose 6-phosphate  (cytosol)
   Genes: WP_068447148.1 or WP_068448265.1

33. A-galactosidase (melibiose), EC 3.2.1.22
   H2O + Melibiose => D-Galactose + D-Glucose  (cytosol)
   Genes: WP_068450916.1

34. Galactokinase, EC 2.7.1.6
   ATP + D-Galactose <=> ADP + Alpha-D-Galactose 1-phosphate + H+  (cytosol)
   Genes: WP_068449506.1

35. UDPglucose--hexose-1-phosphate uridylyltransferase, EC 2.7.7.12
   Alpha-D-Galactose 1-phosphate + UDPglucose <=> D-Glucose 1-phosphate + UDPgalactose  (cytosol)
   Genes: WP_068449507.1

36. Phosphoglucomutase, EC 5.4.2.5
   D-Glucose 1-phosphate <=> D-Glucose 6-phosphate  (cytosol)
   Genes: WP_068446925.1 or WP_068448064.1 or WP_068452420.1

37. UDPglucose 4-epimerase, EC 5.1.3.2
   UDPglucose <=> UDPgalactose  (cytosol)
   Genes: WP_068447496.1 or WP_068448620.1 or WP_068449505.1 or WP_068449608.1 or WP_068450448.1

38. Galactitol-1-phosphate dehydrogenase, EC 1.1.1.251, 1.1.1.
   Galactitol 1-phosphate + NAD+ <=> H+ + NADH + D-Tagatose 6-phosphate  (cytosol)

39. Phosphofructokinase, EC 2.7.1.56
   ATP + D-Tagatose 6-phosphate => ADP + H+ + D-Tagatose 1,6-biphosphate  (cytosol)
   Genes: WP_068449960.1

40. Glucuronate isomerase (D-glucuronate), EC 5.3.1.12
   D-Glucuronate <=> D-Fructuronate  (cytosol)
   Genes: WP_068447845.1

41. Mannonate oxidoreductase, EC 1.1.1.57
   D-Mannonate + NAD+ <=> D-Fructuronate + H+ + NADH  (cytosol)
   Genes: WP_068448060.1

42. Glucuronate isomerase (D-galacturonate), EC 5.3.1.12
   D-Galacturonate <=> D-Tagaturonate  (cytosol)
   Genes: WP_068447845.1

43. Hydroxypyruvate reductase (NADH), EC 1.1.1.81
   H+ + Hydroxypyruvate + NADH => (R)-Glycerate + NAD+  (cytosol)
   Genes: WP_068447808.1 or WP_068448128.1

44. Acetyl-CoA:hexanoate-CoA transferase, EC 2.8.3.8
   Acetyl-CoA + Hexanoate (n-C6:0) => Acetate + Hexanoyl-CoA (n-C6:0CoA)  (cytosol)

45. Ketoinositol reductase
   Myo-Inositol + NADP+ <=> H+ + NADPH + 2-Inosose  (cytosol)
   Genes: WP_068449053.1 or WP_068450127.1

46. B-galactosidase, EC 3.2.1.23
   H2O + Lactose => D-Galactose + D-Glucose  (cytosol)
   Genes: WP_068447341.1 or WP_068451968.1

47. B-galactosidase, EC 3.2.1.23
   H2O + Lactose => D-Galactose + D-Glucose  (periplasm)
   Genes: WP_068447341.1 or WP_068448535.1

48. 2-methylcitrate dehydratase, EC 4.2.1.79
   2-Methylcitrate => Cis-2-Methylaconitate + H2O  (cytosol)

49. 2-methylisocitrate dehydratase, EC 4.2.1.99
   Cis-2-Methylaconitate + H2O <=> Methylisocitrate  (cytosol)
   Genes: WP_068452533.1

50. Maltodextrin glucosidase (maltoheptaose), EC 3.2.1.20
   H2O + Maltoheptaose => D-Glucose + Maltohexaose  (cytosol)
   Genes: WP_068450916.1

51. Maltodextrin glucosidase (maltohexaose), EC 3.2.1.20
   H2O + Maltohexaose => D-Glucose + Maltopentaose  (cytosol)
   Genes: WP_068450916.1

52. Maltodextrin glucosidase (maltopentaose), EC 3.2.1.74
   H2O + Maltopentaose => D-Glucose + Maltotetraose  (cytosol)
   Genes: WP_068450916.1

53. Maltodextrin glucosidase (maltotetraose)
   H2O + Maltotetraose => D-Glucose + Maltotriose  (cytosol)
   Genes: WP_068450916.1

54. Maltodextrin glucosidase (maltotriose), EC 3.2.1.20
   H2O + Maltotriose => D-Glucose + Maltose  (cytosol)
   Genes: WP_068450916.1

55. Maltose trehalose isomerase, EC 5.4.99.16
   Trehalose <=> Maltose  (cytosol)
   Genes: WP_068450921.1

56. Methylmalonyl-CoA mutase
   Succinyl-CoA => (S)-Methylmalonyl-CoA  (cytosol)
   Genes: WP_068448038.1

57. Methylmalonyl-CoA decarboxylase, EC 4.1.1.9
   H+ + (S)-Methylmalonyl-CoA => CO2 + Propanoyl-CoA  (cytosol)

58. Methylmalonyl-CoA epimerase, EC 5.1.99.1
   (R)-Methylmalonyl-CoA <=> (S)-Methylmalonyl-CoA  (cytosol)
   Genes: WP_068448052.1

59. Methylmalonyl-CoA mutase, EC 5.4.99.2
   Succinyl-CoA => (R)-Methylmalonyl-CoA  (cytosol)
   Genes: WP_068448038.1 or (WP_068448038.1 and WP_068448040.1)

60. D-mannonate hydrolyase, EC 4.2.1.8
   D-Mannonate => 2-Dehydro-3-deoxy-D-gluconate + H2O  (cytosol)
   Genes: WP_068447843.1

61. 2-dehydro-3-deoxygluconokinase, EC 2.7.1.45
   2-Dehydro-3-deoxy-D-gluconate + ATP => 2-Dehydro-3-deoxy-D-gluconate 6-phosphate + ADP + H+  (cytosol)
   Genes: WP_068448283.1

62. Phosphoglycolate phosphatase, EC 3.1.3.18
   2-Phosphoglycolate + H2O => Glycolate + Phosphate  (cytosol)
   Genes: WP_068447953.1 or WP_068448064.1

63. Phosphomannomutase, EC 5.4.2.8
   D-Mannose 1-phosphate <=> D-Mannose 6-phosphate  (cytosol)
   Genes: WP_068450093.1 or WP_068450253.1

64. Mannose 6-phosphate phosphatase
   H2O + D-Mannose 6-phosphate => D-Mannose + Phosphate  (cytosol)
   Genes: WP_068451002.1

65. Hexokinase (D-mannose:ATP), EC 2.7.1.7
   ATP + D-Mannose => ADP + H+ + D-Mannose 6-phosphate  (cytosol)

66. Sucrose hydrolyzing enzyme, EC 3.2.1.48
   H2O + Sucrose => D-Fructose + D-Glucose  (cytosol)

67. Trehalose-6-phosphate hydrolase, EC 3.2.1.93
   H2O + Alpha,alpha'-Trehalose 6-phosphate => D-Glucose 6-phosphate + D-Glucose  (cytosol)
   Genes: WP_068448999.1 or WP_068450923.1

68. UDPgalactose pyrophosphohydrolase, EC 3.6.1.45
   H2O + UDPgalactose => Alpha-D-Galactose 1-phosphate + 2 H+ + UMP  (periplasm)
   Genes: WP_068452882.1

69. D-galactose 1-phosphatase, EC 3.1.3.94
   Alpha-D-Galactose 1-phosphate + H2O => D-Galactose + Phosphate  (periplasm)
   Genes: WP_068450927.1

70. Glycerol-3-phosphatase, EC 3.1.3.21
   Glycerol 3-phosphate + H2O => Glycerol + Phosphate  (cytosol)
   Genes: WP_068451002.1

71. Glycerol kinase, EC 2.7.1.30
   ATP + Glycerol => ADP + Glycerol 3-phosphate + H+  (cytosol)
   Genes: WP_068451690.1

72. Ribose 5-phosphate phosphatase
   H2O + Alpha-D-Ribose 5-phosphate => Phosphate + D-Ribose  (cytosol)
   Genes: WP_068451002.1

73. Ribokinase, EC 2.7.1.15
   ATP + D-Ribose => ADP + H+ + Alpha-D-Ribose 5-phosphate  (cytosol)

Genes: WP_068448257.1, WP_068448394.1, WP_068450050.1, WP_068449287.1, WP_082864306.1, WP_068447606.1, WP_068448656.1, WP_068449576.1, WP_068450422.1, WP_068449508.1, WP_068452884.1, WP_068447787.1, WP_068448021.1, WP_068451576.1, WP_068447130.1, WP_068450549.1, WP_068448283.1, WP_068447421.1, WP_068451002.1, WP_068447892.1, WP_068449047.1, WP_068450927.1, WP_068449506.1, WP_068450916.1, WP_068451690.1, WP_068447845.1, WP_068447380.1, WP_082864137.1, WP_068447808.1, WP_068448128.1, WP_068449053.1, WP_068450127.1, WP_068447341.1, WP_068451968.1, WP_068448535.1, WP_068451653.1, WP_068447148.1, WP_068448265.1, WP_068448060.1, WP_068452533.1, WP_068448052.1, WP_068448038.1, WP_068448040.1, WP_068447843.1, WP_068450921.1, WP_068449960.1, WP_068447953.1, WP_068448064.1, WP_068446925.1, WP_068452420.1, WP_068450093.1, WP_068450253.1, WP_068448342.1, WP_068448340.1, WP_068448999.1, WP_068450923.1, WP_068447496.1, WP_068448620.1, WP_068449505.1, WP_068449608.1, WP_068450448.1, WP_068452882.1, WP_068449507.1